# Aquipseudomonas alcaligenes NEB 585

Carbohydrate-active enzymes of this genome, by CAZy family (locus or protein name [GenBank protein]).
Taxonomy ID: 43263
Lineage: cellular organisms; Bacteria; Pseudomonadati; Pseudomonadota; Gammaproteobacteria; Pseudomonadales; Pseudomonadaceae; Aquipseudomonas
Glycoside Hydrolases (GH) in 16 proteins; GlycosylTransferases (GT) in 40 proteins; Polysaccharide Lyases (PL) in 5 proteins; Carbohydrate Esterases (CE) in 1 proteins; Carbohydrate-Binding Modules (CBM) in 4 proteins

GH3
  A0T30_14465 [AMR68748.1]
GH8
  A0T30_07860 [AMR66287.1]
GH17
  A0T30_15855 [AMR67770.1]
GH17+GT2
  A0T30_07260 [AMR66175.1]
GH23
  A0T30_14540 [AMR67523.1]
  A0T30_12110 [AMR67075.1]
  A0T30_17615 [AMR68101.1]
  A0T30_18990 [AMR68355.1]
GH23+CBM50+CBM50+CBM50
  A0T30_10615 [AMR66787.1]
GH50
  A0T30_09125 [AMR66519.1]
GH73
  A0T30_11245 [AMR66910.1]
GH103
  A0T30_05160 [AMR65796.1]
  A0T30_05120 [AMR65788.1]
GH114
  A0T30_00760 (fragment) [AMR68609.1]
GHnc
  A0T30_14255 [AMR67467.1]
  A0T30_05125 [AMR65789.1]
GT2
  A0T30_04505 [AMR65672.1]
  A0T30_07850 [AMR68683.1]
  A0T30_11810 [AMR67018.1]
  A0T30_03905 [AMR68634.1]
  A0T30_00440 [AMR64901.1]
GT4
  A0T30_02645 [AMR68628.1]
  A0T30_15345 [AMR67674.1]
  A0T30_02610 [AMR65313.1]
  A0T30_02655 [AMR65320.1]
  A0T30_04735 [AMR65715.1]
  A0T30_04705 [AMR65709.1]
  A0T30_15095 [AMR67626.1]
  A0T30_07585 [AMR66236.1]
  A0T30_02650 [AMR65319.1]
  A0T30_15090 [AMR67625.1]
  A0T30_02615 [AMR65314.1]
GT9
  A0T30_04700 [AMR65708.1]
  A0T30_04695 [AMR65707.1]
GT19
  A0T30_07395 [AMR66200.1]
GT25
  A0T30_04745 [AMR68646.1]
GT26
  A0T30_09675 (fragment) [AMR68709.1]
GT28
  A0T30_05865 (MurG) [AMR65925.1]
GT30
  A0T30_04805 [AMR65727.1]
GT41
  A0T30_00120 [AMR64839.1]
  A0T30_11260 [AMR66913.1]
GT51
  A0T30_05470 [AMR65851.1]
  A0T30_00375 (MtgA) [AMR64888.1]
  A0T30_06560 [AMR66044.1]
  A0T30_04360 [AMR65646.1]
  A0T30_06000 [AMR68662.1]
GT73
  A0T30_04755 (fragment) [AMR68647.1]
GT104
  A0T30_14025 [AMR67422.1]
GT119
  A0T30_05860 [AMR68659.1]
  A0T30_05115 [AMR65787.1]
GT121
  A0T30_04750 [AMR65717.1]
  A0T30_09745 [AMR68710.1]
  A0T30_15060 [AMR67619.1]
GTnc
  A0T30_15135 [AMR67634.1]
  A0T30_15110 [AMR67629.1]
PL5
  A0T30_03865 [AMR65553.1]
  A0T30_11855 (AlgL) [AMR68728.1]
PL7
  A0T30_09040 [AMR66503.1]
  A0T30_07310 [AMR66184.1]
  A0T30_16695 [AMR67924.1]
CE11
  A0T30_05895 [AMR65931.1]
CBM50
  A0T30_04890 [AMR65744.1]
  A0T30_02120 [AMR65222.1]
CBMnc
  A0T30_14735 [AMR67556.1]